Spermidine biosynthesis in Serratia odorifera DSM 4582

Class: Amine and polyamine biosynthesis. Proteins placed by automatic annotation (unreviewed entries).

Sub-pathway: spermidine from putrescine
Step 1 of 1: spermidine synthase (EC 2.5.1.16). Genes: speE (HMPREF0758_2148, D4E1U8)
  S-adenosyl 3-(methylsulfanyl)propylamine + putrescine = S-methyl-5'-thioadenosine + spermidine + H(+) [RHEA:12721]
